# C5-Branched dibasic acid metabolism - Mycolicibacterium vaccae
KEGG pathway mvq00660
Organism: Mycolicibacterium vaccae (Prokaryotes > Bacteria > Actinomycetota > Mycolicibacterium)
Genes are placed on KEGG's reference pathway by orthology. The organism may not use every step.
Class: Metabolism > Carbohydrate metabolism

[Isoleucine biosynthesis, pyruvate => 2-oxobutanoate (module M00535, partly present)]
1. Pyruvate => (R)-2-Methylmalate. Reaction R07399. No gene is listed for this step.
2. (R)-2-Methylmalate <=> 2-Methylmaleate. (R)-2-Methylmalate <=> 2-Methylmaleate + H2O (R03896, EC 4.2.1.35). Catalysed by 3-isopropylmalate/(R)-2-methylmalate dehydratase large subunit: MYVA_2024; 3-isopropylmalate/(R)-2-methylmalate dehydratase small subunit: leuD (MYVA_2025).
3. 2-Methylmaleate <=> D-erythro-3-Methylmalate. 2-Methylmaleate + H2O <=> D-erythro-3-Methylmalate (R03898, EC 4.2.1.35). Catalysed by 3-isopropylmalate/(R)-2-methylmalate dehydratase large subunit: MYVA_2024; 3-isopropylmalate/(R)-2-methylmalate dehydratase small subunit: leuD.
4. D-erythro-3-Methylmalate <=> 2-Oxobutanoate. 2-Oxobutanoate + CO2 + NADH + H+ <=> D-erythro-3-Methylmalate + NAD+ (R00994, EC 1.1.1.85). Catalysed by 3-isopropylmalate dehydrogenase: MYVA_2016.

[Further reactions]
  Pyruvate => Parapyruvate. Parapyruvate <=> 2 Pyruvate (R00008, EC 4.1.3.17). Catalysed by 4-hydroxy-4-methyl-2-oxoglutarate aldolase: MYVA_5955.
  Pyruvate => (S)-2-Acetolactate. (S)-2-Acetolactate + CO2 <=> 2 Pyruvate (R00226, EC 2.2.1.6). Catalysed by acetolactate synthase I/II/III large subunit: MYVA_0157, MYVA_2010; acetolactate synthase I/III small subunit: ilvH (MYVA_2011).
  Itaconate <=> Itaconyl-CoA. ATP + Itaconate + CoA <=> ADP + Orthophosphate + Itaconyl-CoA (R02404, EC 6.2.1.5). Catalysed by succinyl-CoA synthetase alpha subunit: sucD (MYVA_4700); succinyl-CoA synthetase beta subunit: sucC (MYVA_4701).
  Itaconyl-CoA <=> Itaconate. Succinyl-CoA + Itaconate <=> Succinate + Itaconyl-CoA (R02407, EC 2.8.3.-). Catalysed by itaconate CoA-transferase: MYVA_0214, MYVA_4010.
  (S)-2-Methylmalate <=> (3S)-Citramalyl-CoA. Succinyl-CoA + (S)-2-Methylmalate <=> Succinate + (3S)-Citramalyl-CoA (R03154, EC 2.8.3.22). Catalysed by itaconate CoA-transferase: MYVA_0214, MYVA_4010.

[Compounds on the reference map, across all species]
Pyruvate; Acetyl-CoA; L-Glutamate; 2-Oxoglutarate; Acetate; Glyoxylate; Propanoyl-CoA; 2-Oxobutanoate; cis-Aconitate; Itaconate; Itaconyl-CoA; 4-Methylene-L-glutamate; (R)-Acetoin; (3S)-Citramalyl-CoA; 4-Methylene-L-glutamine; Mesaconate; 2-Methylmaleate; trans-Aconitate; (R)-2-Methylmalate; (S)-2-Methylmalate; 2-Hydroxyglutarate; Propanoyl phosphate; L-threo-3-Methylaspartate; (S)-2-Acetolactate; L-erythro-3-Methylmalyl-CoA; 2-Methylfumaryl-CoA; L-threo-3-Methylmalate; Methyloxaloacetate; D-threo-3-Methylmalate; D-erythro-3-Methylmalate; Parapyruvate; 4-Hydroxy-4-methylglutamate; 4-Methylene-2-oxoglutarate; 4-Methyl-L-glutamate; 2-Hydroxyparaconate

[Related pathways]
  Glycolysis / Gluconeogenesis; Citrate cycle (TCA cycle); Alanine, aspartate and glutamate metabolism; Valine, leucine and isoleucine biosynthesis; Pyruvate metabolism; Propanoate metabolism; Nicotinate and nicotinamide metabolism
